A KEGG organism pathway
Organism: Latimeria chalumnae (coelacanth) (Eukaryotes > Animals > Fishes > Coelacanthiformes)
Genes are placed on KEGG's reference pathway by orthology. The organism may not use every step.

[Genes]
- TYRO3 (102355101): tyrosine-protein kinase receptor TYRO3-like [K05116; EC 2.7.10.1]
- PHB1 (102364824): prohibitin [K17080]
- MXRA8 (102359362): matrix remodeling associated 8 [K24402]

This pathway is Virion - Flavivirus and Alphavirus - Latimeria chalumnae (coelacanth).
KEGG pathway lcm03264
Class: Genetic Information Processing > Information processing in viruses
